MapMan bin: Vesicle trafficking > post-Golgi trafficking > clathrin coated vesicle (CCV) machinery > AP-5 cargo adaptor complex > large subunit beta (AP5B)
Species: Physcomitrium patens
Database: MapMan bin assignment (PLAZA 5.0)
Identifier: 22.3.1.6.2
Parent bin: Vesicle trafficking > post-Golgi trafficking > clathrin coated vesicle (CCV) machinery > AP-5 cargo adaptor complex

Genes assigned to this bin (1):
- LOC112275924 (uncharacterized LOC112275924)
